# Enzyme classification > EC_3 hydrolases > EC_3.1 hydrolase acting on ester bond

Organism: Asparagus officinalis
Source: MapMan bin assignment (PLAZA 5.0)

Genes assigned to this bin (29):
- evm.TU.AsparagusV1_07.1532.V1.1
- evm.TU.AsparagusV1_05.1749.V1.1
- evm.TU.AsparagusV1_08.2720.V1.1
- evm.TU.AsparagusV1_05.2634.V1.1
- evm.TU.AsparagusV1_07.2432.V1.1
- evm.TU.AsparagusV1_01.2876.V1.1
- evm.TU.AsparagusV1_07.511.V1.1
- evm.TU.AsparagusV1_08.2717.V1.1
- evm.TU.AsparagusV1_07.55.V1.1
- evm.TU.AsparagusV1_08.2711.V1.1
- evm.TU.AsparagusV1_02.183.V1.1
- evm.TU.AsparagusV1_02.1422.V1.1
- evm.TU.AsparagusV1_08.3588.V1.1
- evm.TU.AsparagusV1_07.3870.V1.1
- evm.TU.AsparagusV1_08.628.V1.1
- evm.TU.AsparagusV1_04.2870.V1.1
- evm.TU.AsparagusV1_10.340.V1.1
- evm.TU.AsparagusV1_01.2972.V1.1
- evm.TU.AsparagusV1_08.3494.V1.1
- evm.TU.AsparagusV1_05.95.V1.1
- evm.TU.AsparagusV1_05.1125.V1.1
- evm.TU.AsparagusV1_01.2974.V1.1
- evm.TU.AsparagusV1_01.2973.V1.1
- evm.TU.AsparagusV1_05.3008.V1.1
- evm.TU.AsparagusV1_06.156.V1.1
- evm.TU.AsparagusV1_06.291.V1.1
- evm.TU.AsparagusV1_08.3589.V1.1
- evm.TU.AsparagusV1_02.1421.V1.1
- evm.TU.AsparagusV1_04.3232.V1.1

Identifier: 50.3.1
Parent bin: Enzyme classification > EC_3 hydrolases
